D-ribose degradation in Colletotrichum spinosum

Class: Carbohydrate metabolism. Proteins placed by automatic annotation (unreviewed entries).

Sub-pathway: D-ribose 5-phosphate from beta-D-ribopyranose
Step 2 of 2: ribokinase (EC 2.7.1.15). Genes: rbk1 (C8035_v008850, A0A4R8Q9P5)
  D-ribose + ATP = D-ribose 5-phosphate + ADP + H(+) [RHEA:13697]
